Organism: Phyllostachys edulis
Source: MapMan bin assignment (PLAZA 5.0)

Genes assigned to this bin (4):
PH02Gene29435, PH02Gene19709, PH02Gene44411, PH02Gene00839

MapMan bin: Vesicle trafficking > post-Golgi trafficking > clathrin coated vesicle (CCV) machinery > TPLATE cargo co-adaptor complex > component EH
Identifier: 22.3.1.7.7
Parent bin: Vesicle trafficking > post-Golgi trafficking > clathrin coated vesicle (CCV) machinery > TPLATE cargo co-adaptor complex
